# Glutathione metabolism - Treponema sp. OMZ 838
KEGG pathway trm00480
Organism: Treponema sp. OMZ 838 (Prokaryotes > Bacteria > Spirochaetota > Treponema)
Derived from the reference map by orthology, which does not show that the pathway is active here.
Class: Metabolism > Metabolism of other amino acids

Reactions:
Glutathione => Cys-Gly + L-Glutamate. Glutathione + H2O <=> Cys-Gly + L-Glutamate (R00494, EC 3.4.19.13). Catalysed by gamma-glutamyltranspeptidase / glutathione hydrolase: JO41_01015.
Cys-Gly => Glycine + L-Cysteine. Cys-Gly + H2O <=> L-Cysteine + Glycine (R00899, EC 3.4.13.-). Catalysed by dipeptidase D: JO41_03900.
Glutathione + L-Amino acid => (5-L-Glutamyl)-L-amino acid + Cys-Gly. Glutathione + L-Amino acid <=> Cys-Gly + (5-L-Glutamyl)-L-amino acid (R01262, EC 2.3.2.2). Catalysed by gamma-glutamyltranspeptidase / glutathione hydrolase: JO41_01015.
R-S-Glutathione => R-S-Cysteinylglycine + L-Glutamate. R-S-Glutathione + H2O <=> R-S-Cysteinylglycine + L-Glutamate (R03916, EC 2.3.2.2). Catalysed by gamma-glutamyltranspeptidase / glutathione hydrolase: JO41_01015.
R-S-Cysteinylglycine => S-Substituted L-cysteine + Glycine. R-S-Cysteinylglycine + H2O <=> S-Substituted L-cysteine + Glycine (R04951, EC 3.4.13.-). Catalysed by dipeptidase D: JO41_03900.
L-Ornithine => Putrescine. L-Ornithine <=> Putrescine + CO2 (R00670, EC 4.1.1.17). Catalysed by ornithine decarboxylase: JO41_04750.
